Isopentenyl diphosphate biosynthesis via mevalonate pathway in Neptunomonas antarctica

Class: Isoprenoid biosynthesis. Proteins placed by automatic annotation (unreviewed entries).

Other members. Genes: SAMN05421760_105109 (A0A1N7M2I1), SAMN05421760_105108 (A0A1N7M2M6)
